Biosynthesis of various antibiotics - Streptomyces alboflavus
KEGG pathway salf00998
Organism: Streptomyces alboflavus (Prokaryotes > Bacteria > Actinomycetota > Streptomyces)
Genes are placed on KEGG's reference pathway by orthology. The organism may not use every step.
Class: Metabolism > Biosynthesis of other secondary metabolites

Reactions:
- Pentalenene => Pentalen-13-al. Pentalenene + 4 Reduced ferredoxin + 4 H+ + 2 Oxygen <=> Pentalen-13-al + 4 Oxidized ferredoxin + 3 H2O (R09814, EC 1.14.15.32). Catalysed by pentalenene oxygenase: ptlI (SMD44_00690).
- Anthraniloyl-CoA => 2-Methylquinolin-4-ol. Anthraniloyl-CoA + 2 Malonyl-CoA <=> 2-Methylquinolin-4-ol + 3 CO2 + 3 CoA (R12049, EC 2.3.1.-). Catalysed by acyl carrier protein: SMD44_00044, acpP (SMD44_00408), acpP (SMD44_02636), acpP (SMD44_04064), SMD44_08274, SMD44_08689, SMD44_08696.
- Phosphoenolpyruvate <=> 3-Phosphonopyruvate (R00661, EC 5.4.2.9). Catalysed by phosphoenolpyruvate phosphomutase: pepM (SMD44_04407).
- 3-Phosphonopyruvate => Phosphonoacetaldehyde. 3-Phosphonopyruvate <=> Phosphonoacetaldehyde + CO2 (R04053, EC 4.1.1.82). Catalysed by phosphonopyruvate decarboxylase: SMD44_04408.
- L-Aspartate => (2S)-2-Nitrobutanedioate. L-Aspartate + 3 NADPH + 3 H+ + 3 Oxygen <=> (2S)-2-Nitrobutanedioate + 3 NADP+ + 4 H2O (R12907, EC 1.14.13.248). Catalysed by L-aspartate N-monooxygenase (nitrosuccinate-forming): SMD44_02588.
- 1-Deoxypentalenate => Pentalenate. 1-Deoxypentalenate + Reduced ferredoxin + Oxygen <=> Pentalenate + Oxidized ferredoxin + H2O (R10158, EC 1.14.15.11). Catalysed by pentalenic acid synthase: SMD44_00535.
